A KEGG organism pathway
Organism: Streptomyces deccanensis (Prokaryotes > Bacteria > Actinomycetota > Streptomyces)
Genes are placed on KEGG's reference pathway by orthology. The organism may not use every step.

## Interactions and regulation (reference wiring, genes placed by orthology)
bla inhibits beta-Lactam antibiotics.
beta-Lactam antibiotics inhibits L3078_29820 [mrcA], mrdA and L3078_12295 [ftsI].
beta-Lactam antibiotics indirectly activates L3078_30065 [oppA] group (L3078_30065 [oppA], L3078_30070 [oppB], L3078_30075 [oppC], L3078_30080 [oppD], L3078_30085 [oppF]).
beta-Lactam antibiotics activates L3078_34660 [blaR1].
L3078_30065 [oppA] group indirectly activates L3078_16635 [nagZ]/L3078_30680 [nagZ]/L3078_06775 [nagZ].

## Genes
L3078_16635: glycoside hydrolase family 3 protein [K01207; EC 3.2.1.52]
L3078_30680: glycoside hydrolase family 3 protein [K01207; EC 3.2.1.52]
L3078_06775: sugar hydrolase [K01207; EC 3.2.1.52]
L3078_30065: ABC transporter substrate-binding protein [K15580]
L3078_30070: ABC transporter permease [K15581]
L3078_30075: ABC transporter permease [K15582]
L3078_30080: ABC transporter ATP-binding protein [K15583]
L3078_30085: dipeptide ABC transporter ATP-binding protein [K10823]
L3078_34660: M56 family metallopeptidase [K02172]
bla (L3078_27170): class A beta-lactamase [K17836; EC 3.5.2.6]
L3078_29820: penicillin-binding protein [K05366; EC 2.4.99.28, 3.4.16.4]
mrdA (L3078_15720): penicillin-binding protein 2 [K05515; EC 3.4.16.4]
L3078_12295: penicillin-binding protein 2 [K03587; EC 3.4.16.4]

Name of this pathway: beta-Lactam resistance - Streptomyces deccanensis
KEGG pathway sdec01501
Class: Human Diseases > Drug resistance: antimicrobial
